Organism: Paenibacillus monticola. Proteins placed by automatic annotation (unreviewed entries).

Sub-pathway: sn-glycerol 3-phosphate from glycerol
Step 1 of 1: glycerol kinase (EC 2.7.1.30). Genes: glpK (GJB61_10500, A0A7X2L138)
  glycerol + ATP = sn-glycerol 3-phosphate + ADP + H(+) [RHEA:21644]

Pathway: glycerol degradation via glycerol kinase pathway (polyol metabolism) in Paenibacillus monticola.
